Disease: epidermolytic hyperkeratosis 2A
Species: Mus musculus
Database: Rat Genome Database disease ontology annotations
Description: An epidermolytic hyperkeratosis that is characterized by blistering, keratoderma, and erythroderma that has material basis in heterozygous or homozygous mutation in the keratin-10 gene on chromosome 17q21.
Identifier: DOID:0061223
Synonyms: EHK2A; epidermolytic hyperkeratosis 2A, autosomal dominant
Parent terms: is a autosomal dominant disease; is a epidermolytic hyperkeratosis 2
Evidence codes: ISO sequence orthology

Genes annotated directly (1):
- Krt10 (keratin 10): ISO from OMIM; ISO from ClinVar PMID:25741868
